Pathway: Cornified envelope formation - Acidaminococcus intestini
KEGG pathway ain04382
Organism: Acidaminococcus intestini (Prokaryotes > Bacteria > other Bacillota > Acidaminococcus)
Genes are placed on KEGG's reference pathway by orthology. The organism may not use every step.
Class: Organismal Systems > Development and regeneration

Genes
  Acin_1435: peptidase C1B [K01372; EC 3.4.22.40]
  Acin_0285: histidine ammonia-lyase [K01745; EC 4.3.1.3]
  hutH (Acin_0288): histidine ammonia-lyase [K01745; EC 4.3.1.3]
